Organism: Ancylobacter novellus DSM 506. Proteins placed by automatic annotation (unreviewed entries).

Sub-pathway: L-glutamate from L-proline
Step 2 of 2: L-glutamate gamma-semialdehyde dehydrogenase (EC 1.2.1.88); proline dehydrogenase (EC 1.5.5.2). Genes: Snov_2033 (D7A070)
  L-glutamate 5-semialdehyde + NAD(+) + H2O = L-glutamate + NADH + 2 H(+) [RHEA:30235]
  L-proline + a quinone = (S)-1-pyrroline-5-carboxylate + a quinol + H(+) [RHEA:23784]

Pathway: L-proline degradation into L-glutamate (amino-acid degradation) in Ancylobacter novellus DSM 506.
